EMBL GEMs Acidaminococcus timonensis Marseille P2764: Aromatic Compound degradation
Organism: Acidaminococcus timonensis Marseille P2764
3 reactions and 1 gene.
The model file names no subsystems; reactions are grouped by the subsystem or pathway that their identifiers have in BiGG, VMH, KEGG or MetaCyc, so a group may be only a fragment of its pathway.

1. Benzoylsuccinyl-CoA thiolase (BSCT)
   CoA + 4 H+ + O-Succinylbenzoyl-CoA ⇌ Succinyl-CoA + Benzoyl-CoA  (cytosol)

2. Succinyl:benzoate CoA transferase (SUCBZT1)
   4 H+ + Succinyl-CoA + Benzoate ⇌ Succinate + Benzoyl-CoA  (cytosol)
   Genes: BQ5462_RS01395

3. Succinyl:4-hydroxybenzoate CoA transferase (SUCBZT2)
   4-Hydroxybenzoate + Succinyl-CoA ⇌ Succinate + 4 hydroxybenoyl CoA  (cytosol)
   Genes: BQ5462_RS01395